Chromatin organisation > post-translational histone modification > histone methylation > JmjC-domain histone demethylase activities > histone demethylase (PKDM7)
Cucumis sativus, MapMan bin assignment (MapMan store resource 536)

Identifier: 12.3.1.4.5
Parent bin: Chromatin organisation > post-translational histone modification > histone methylation > JmjC-domain histone demethylase activities

Genes assigned to this bin (3):
- csav3_1g037770
- csav3_7g027020
- csav3_2g009730
